Cell wall organisation > sporopollenin > exine wall formation > primexine deposition factor (NPU)
Solanum lycopersicum, MapMan bin assignment (MapMan store resource 539)

Identifier: 21.8.3.3
Parent bin: Cell wall organisation > sporopollenin > exine wall formation

Genes assigned to this bin (1):
- Solyc03g118520
